Na+-translocating Fd:NADH oxidoreductase in Lachnoanaerobaculum umeaense DSM 23576

Genome GCF_003589745.1 (Clostridia); 6 of 6 orthologous groups present.

- RnfA, Na+-translocating ferredoxin:NAD+ oxidoreductase RNF, RnfA subunit (COG4657; EC 7.2.1.2): D4A81_RS04690 (WP_111525389.1, 191 aa)
  2 reduced [2Fe-2S]-[ferredoxin] + Na(+)(in) + NAD(+) + H(+) = 2 oxidized [2Fe-2S]-[ferredoxin] + Na(+)(out) + NADH
- RnfB, Na+-translocating ferredoxin:NAD+ oxidoreductase RNF, RnfB subunit (COG2878; EC 7.2.1.2): D4A81_RS04695 (WP_111525390.1, 271 aa)
  2 reduced [2Fe-2S]-[ferredoxin] + Na(+)(in) + NAD(+) + H(+) = 2 oxidized [2Fe-2S]-[ferredoxin] + Na(+)(out) + NADH
- RnfC, Na+-translocating ferredoxin:NAD+ oxidoreductase  RNF, RnfC subunit (COG4656; EC 7.2.1.2): D4A81_RS04670 (WP_111525385.1, 448 aa)
  2 reduced [2Fe-2S]-[ferredoxin] + Na(+)(in) + NAD(+) + H(+) = 2 oxidized [2Fe-2S]-[ferredoxin] + Na(+)(out) + NADH
- RnfD, Na+-translocating ferredoxin:NAD+ oxidoreductase  RNF, RnfD subunit (COG4658; EC 7.2.1.2): D4A81_RS04675 (WP_111525386.1, 319 aa)
  2 reduced [2Fe-2S]-[ferredoxin] + Na(+)(in) + NAD(+) + H(+) = 2 oxidized [2Fe-2S]-[ferredoxin] + Na(+)(out) + NADH
- RnfE, Na+-translocating ferredoxin:NAD+ oxidoreductase  RNF, RnfE subunit (COG4660; EC 7.2.1.2): D4A81_RS04685 (WP_111525388.1, 274 aa)
  2 reduced [2Fe-2S]-[ferredoxin] + Na(+)(in) + NAD(+) + H(+) = 2 oxidized [2Fe-2S]-[ferredoxin] + Na(+)(out) + NADH
- RnfG, Na+-translocating ferredoxin:NAD+ oxidoreductase RNF, RnfG subunit (COG4659; EC 7.2.1.2): D4A81_RS04680 (WP_111525387.1, 203 aa)
  2 reduced [2Fe-2S]-[ferredoxin] + Na(+)(in) + NAD(+) + H(+) = 2 oxidized [2Fe-2S]-[ferredoxin] + Na(+)(out) + NADH
